trans-lycopene biosynthesis II (oxygenic phototrophs and green sulfur bacteria)

Organism: Musa acuminata
Source: BananaCyc enzyme list, placed on PMN pathways by enzyme name (computationally predicted pathway/genome database)

Reaction steps:
1. 2 geranylgeranyl diphosphate => prephytoene diphosphate + diphosphate (EC 2.5.1.32; 2.5.1.32-RXN)
   no enzyme is linked to this step in the database
2. prephytoene diphosphate => 15-cis-phytoene + diphosphate (EC 2.5.1.32; RXNARA-8002)
   no enzyme is linked to this step in the database
3. 15-cis-phytoene + a plastoquinone => 15,9'-di-cis-phytofluene + a plastoquinol (RXN-12243)
   enzyme: 15-cis-phytoene desaturase, encoded by MA11_G20830
   enzyme: 15-cis phytoene desaturase, encoded by MA03_G22360, MA08_G16510
4. 15,9'-di-cis-phytofluene + a plastoquinone => 9,15,9'-tri-cis-ζ-carotene + a plastoquinol (RXN-12244)
   enzyme: 15-cis-phytoene desaturase, encoded by MA11_G20830
   enzyme: 15-cis phytoene desaturase, encoded by MA03_G22360, MA08_G16510
5. 9,15,9'-tri-cis-ζ-carotene <=> 9,9'-di-cis-ζ-carotene (EC 5.2.1.12; RXN-11354; spontaneous)
   enzyme: zeta-carotene isomerase, encoded by MA10_G17210, MA06_G13460
6. 9,9'-di-cis-ζ-carotene + an electron-transfer quinone => 7,9,9'-cis-neurosporene + an electron-transfer quinol (RXN-11356)
   no enzyme is linked to this step in the database
7. 7,9,9'-cis-neurosporene + an electron-transfer quinone => prolycopene + an electron-transfer quinol (RXN-11357)
   no enzyme is linked to this step in the database
8. prolycopene => all-trans-lycopene (EC 5.2.1.13; RXN-8042)
   enzyme: prolycopene isomerase, encoded by MA08_G08160, MA08_G27400

Genes (7): MA11_G20830, MA03_G22360, MA08_G16510, MA10_G17210, MA06_G13460, MA08_G08160, MA08_G27400

Identifier: PWY-6475
Pathway class: Lycopene Biosynthesis
Part of: superpathway of carotenoid biosynthesis in plants
Linked pathways: geranylgeranyl diphosphate -> geranylgeranyl diphosphate biosynthesis
Evidence in the reference record: computational

Summary (from the reference record of this pathway):
General Background all-trans-lycopene is a bright red carotenoid pigment and phytochemical found in many photosynthetic organisms. Its name is derived from the name of the tomato plant, Solanum lycopersicum, in which it is found in large amounts. all-trans-lycopene is an important intermediate in the biosynthesis of many carotenoids, which are responsible for pigmentation, photosynthesis, and photo-protection in plants, algae, and other photosynthetic organisms. About This Pathway The first committed step of carotenoid biosynthesis is that of the formation of 15-cis-phytoene from all-trans-geranyl-geranyl diphosphate. This conversion is in fact a two-step reaction catalyzed by the enzyme phytoene synthase. Bacteria and plants differ in their conversion of 15-cis-phytoene to all-trans-lycopene. This pathway describes the pathway found in plant and cyanobacteria, while the bacterial pathway is described in trans-lycopene biosynthesis I (bacteria). The first committed step of carotenoid biosynthesis is that of the formation of 15-cis-phytoene from all-trans-geranyl-geranyl diphosphate. This conversion is in fact a two-step reaction catalyzed by the enzyme phytoene synthase. In plants 15-cis-phytoene then undergoes a series of four desaturation reactions leading to the formation of all-trans-lycopene via 9,15,9'-tri-cis-ζ-carotene, 9,9'-di-cis-ζ-carotene and prolycopene. To catalyze this transofrmation, plants and cyanobacteria require two phylogenetically related desaturases and two isomerases, encoded by PDS, Z-ISO, ZDS and CRTISO. The first desaturase, phytoene desaturase (PDS), removes two hydrogens and introduces trans double bonds at 11 and 11', along with a cis bond at the 9 and 9' double bond positions, producing 9,15,9'-tri-cis-ζ-carotene which is isomerized at the 15-cis double bond to 9,9'-di-cis-ζ-carotene by ζ-carotene isomerase (Z-ISO). The downstream steps in the pathway are still under investigation. In one proposed route for all-trans-lycopene formation, the second desaturase, ζ-carotene desaturase (ZDS), removes two hydrogens and introduces cis double bonds at the 7 and 7' positions, leading to formation of conjugated cis double bonds at 7,9 and 7', 9'. Finally, the second isomerase, carotene isomerase (CRTISO), isomerizes the cis double bonds at 7,9 and 7', 9', producing all-trans-lycopene [PMID 18948076, 20335404]. The accumulation of prolycopene in tangerine tomato mutants [PMID 15557094], as well as the biochemical activities tested for CRTISO and ZDS support the existence of this branch of the pathway [PMID 18948076, 15557094]. However, in vitro enzymatic assays reveal that carotene isomerase (CRTISO) can also act directly on 7,9,9'-cis-neurosporene indicating that an isomerization of this intermediate might precede the second desaturation. If this is the case, then the following reaction from 9'-cis-neurosporene to 7',9'-cis-lycopene would be expected to be catalyzed by a ZDS enzyme. The final proposed step in this pathway has not been experimentally verified but researchers hypothesize that CRTISO would catalyze this alternate reaction that leads to the production of all-trans-lycopene [PMID 15557094]. Additional assays revealed that plants use oxidized plastoquinones as electron acceptors in the desaturation sequence. Further research will be required to determine whether different plant species use one or more of these alternative routes for producing all-trans-lycopene in vivo.
